Pyruvate metabolism in Klebsiella quasipneumoniae
Subsystem of 1463165.411 (emmamglass/ProbioticsAndWomensHealth), a genome-scale metabolic model of Klebsiella quasipneumoniae. It holds 20 reactions and 44 genes.
The model file names no subsystems; reactions are grouped by the subsystem or pathway that their identifiers have in BiGG, VMH, KEGG or MetaCyc, so a group may be only a fragment of its pathway.
Gene identifiers with a prefix, such as kqu:AVR78_13595, appear to be sequence matches in KEGG and can belong to other species.

reaction | equation | compartment | EC | gene rule | PMID
rxn33079_c: Glyoxalase Ii | (R)-S-Lactoylglutathione + H2O ⇌ D-Lactate + GSH + H+ | cytosol | 3.1.2.6 | kqu:AVR78_13595 or amah:DLM_0435 or srg:XF24_00487 or dwd:DSCW_49940 or kqu:AVR78_09385 or plen:EIM92_12925 or roc:HF520_14930 | -
rxn38132_c: (R)-S-Lactoylglutathione methylglyoxal-lyase (isomerizing) | (R)-S-Lactoylglutathione ⇌ GSH + 2-Oxopropanal | cytosol | 4.4.1.5 | rpa:RPA1377 or ahn:NCTC12129_02778 or svt:SVTN_13070 or kqu:AVR78_19155 or bme:BMEI0164 or kqu:AVR78_19000 | -
rxn33207_c: D-Lactaldehyde Dehydrogenase | D-Lactaldehyde + NAD ⇌ NADH + H+ + 2-Oxopropanal | cytosol | 1.1.1.21, 1.1.1.78, 1.1.1.79 | ebu:CUC76_21410 or kqu:AVR78_14315 | -
rxn38862_c: Aldehyde Dehydrogenase | H2O + NAD + 2-Oxopropanal ⇌ NADH + Pyruvate + 2 H+ | cytosol | 1.2.1.22, 1.2.1.23, 1.2.1.3 | kqu:AVR78_16600 | -
rxn35452_c: L-Lactate Dehydrogenase (Ferricytochrome) | L-Lactate + 2 Cytochrome c3+ ⇌ Pyruvate + 2 H+ + 2 Cytochrome c2+ | cytosol | 1.1.2.3 | kqu:AVR78_03660 or ebu:CUC76_00270 | -
rxn34235_c: D-Lactate Dehydrogenase | NAD + D-Lactate ⇌ NADH + Pyruvate + H+ | cytosol | 1.1.1.28 | kqu:AVR78_16280 or kqu:AVR78_22100 | -
rxn37872_c: 'malic' enzyme | NAD + L-Malate ⇌ NADH + CO2 + Pyruvate | cytosol | 1.1.1.38, 1.1.1.39 | kqu:AVR78_18265 or kqu:AVR78_20965 or cyi:CBM981_0512 | -
rxn34258_c: Pyruvate Formate Lyase | CoA + Pyruvate ⇌ Acetyl-CoA + Formate | cytosol | 2.3.1.54 | ebu:CUC76_07045 or kqu:AVR78_13480 or ebu:CUC76_06255 or ebu:CUC76_25150 or cbn:CbC4_2142 or psts:E05_10490 | -
rxn34244_c: Malate Synthase | Glyoxalate + H2O + Acetyl-CoA → L-Malate + CoA + H+ | cytosol | 2.3.3.9, 4.1.3.2 | ebu:CUC76_14105 | -
rxn00935_c: (S)-Malate:(acceptor) oxidoreductase | FAD + L-Malate ⇌ Oxaloacetate + FADH2 | cytosol | 1.1.5.4 | kqu:AVR78_16885 or ebu:CUC76_23270 | -
rxn32421_c: Phosphoenolpyruvate Carboxylase | Phosphoenolpyruvate + H2O + CO2 ⇌ Oxaloacetate + Phosphate + H+ | cytosol | 4.1.1.31 | ebu:CUC76_14895 | -
rxn00162_c: Oxaloacetate Carboxy-Lyase (Pyruvate-Forming) | Oxaloacetate + H+ → CO2 + Pyruvate | cytosol | 1.1.1.38, 1.1.1.40, 4.1.1.112 | kqu:AVR78_08355 or kqu:AVR78_08350 | -
rxn01667_c: NTP:pyruvate O2-phosphotransferase | NTP + Pyruvate ⇌ NDP + Phosphoenolpyruvate + H+ | cytosol | 2.7.1.40 | kpn:KPN_02369 or kqu:AVR78_19755 | -
rxn33266_c: ATP:pyruvate, water phosphotransferase | H2O + ATP + Pyruvate → Phosphate + AMP + Phosphoenolpyruvate + 3 H+ | cytosol | 2.7.9.2 | kqu:AVR78_19900 | -
rxn27983_c: Malate Dehydrogenase (Oxaloacetate Decarboxylating) (Nadp+) | NADP + L-Malate ⇌ NADPH + CO2 + Pyruvate | cytosol | 1.1.1.40 | kqu:AVR78_23575 | -
rxn02253_c: Pyruvate:Ubiquinone Oxidoreductase | Ferricytochrome b1 + H2O + Pyruvate ⇌ Ferrocytochrome b1 + CO2 + Acetate + 2 H+ | cytosol | 1.2.5.1 | ebu:CUC76_06795 | -
rxn32413_c: ATP:acetate adenylyltransferase | ATP + Acetate → Acetyl adenylate + PPi | cytosol | 6.2.1.1 | kqu:AVR78_06280 or hyb:Q5W_03760 | -
rxn33484_c: Acetyl Adenylate:Coa Acetyltransferase | CoA + Acetyl adenylate ⇌ AMP + Acetyl-CoA + H+ | cytosol | 6.2.1.1 | kqu:AVR78_06280 or hyb:Q5W_03760 | -
rxn34196_c: Acylphosphatase | Acetylphosphate + H2O → Phosphate + Acetate + H+ | cytosol | 3.6.1.7 | kqu:AVR78_13780 or pecq:AD017_30410 | -
rxn30087_c: (S)-lactaldehyde:NAD+ oxidoreductase | H2O + NAD + L-Lactaldehyde ⇌ NADH + 2 H+ + L-Lactate | cytosol | 1.2.1.-, 1.2.1.21, 1.2.1.22 | kqu:AVR78_16600 | -